D-Amino acid metabolism - Vigna angularis (adzuki bean)
KEGG pathway var00470
Organism: Vigna angularis (adzuki bean) (Eukaryotes > Plants > Eudicots > Pea family)
Genes are placed on KEGG's reference pathway by orthology. The organism may not use every step.
Class: Metabolism > Metabolism of other amino acids

[Reactions]
  L-Serine <=> D-Serine (R00589, EC 5.1.1.18). Catalysed by serine racemase: 108346969.
  D-Cysteine => Pyruvate. D-Cysteine + H2O <=> Hydrogen sulfide + Ammonia + Pyruvate (R01874, EC 4.4.1.15). Catalysed by D-cysteine desulfhydrase: 108328055, 108332442.
  LL-2,6-Diaminoheptanedioate <=> meso-2,6-Diaminoheptanedioate (R02735, EC 5.1.1.7). Catalysed by diaminopimelate epimerase: 108329479.
  meso-2,6-Diaminoheptanedioate => L-Lysine. meso-2,6-Diaminoheptanedioate <=> L-Lysine + CO2 (R00451, EC 4.1.1.20). Catalysed by diaminopimelate decarboxylase: 108322461.
